MapMan bin: Protein homeostasis > proteolysis > metallopeptidase activities > FtsH endopeptidase activities > FtsH mitochondrial protease complexes > FtsH3/10 matrix-AAA protease heterodimers
Species: Citrus clementina
Database: MapMan bin assignment (PLAZA 5.0)
Identifier: 19.4.5.8.1.2
Parent bin: Protein homeostasis > proteolysis > metallopeptidase activities > FtsH endopeptidase activities > FtsH mitochondrial protease complexes
Child terms with annotated genes: Protein homeostasis > proteolysis > metallopeptidase activities > FtsH endopeptidase activities > FtsH mitochondrial protease complexes > FtsH3/10 matrix-AAA protease heterodimers > component Fts3/10 (2); Protein homeostasis > proteolysis > metallopeptidase activities > FtsH endopeptidase activities > FtsH mitochondrial protease complexes > FtsH3/10 matrix-AAA protease heterodimers > component prohibitin (1)

Protein homeostasis > proteolysis > metallopeptidase activities > FtsH endopeptidase activities > FtsH mitochondrial protease complexes > FtsH3/10 matrix-AAA protease heterodimers > component Fts3/10 (2):
LOC18034814, LOC18038748

Protein homeostasis > proteolysis > metallopeptidase activities > FtsH endopeptidase activities > FtsH mitochondrial protease complexes > FtsH3/10 matrix-AAA protease heterodimers > component prohibitin (1):
LOC18053582
